Galactose metabolism in Jingyaoa shaoxingensis
Subsystem of 2763671.3 (emmamglass/ProbioticsAndWomensHealth), a genome-scale metabolic model of Jingyaoa shaoxingensis. It holds 20 reactions and 24 genes.
The model file names no subsystems; reactions are grouped by the subsystem or pathway that their identifiers have in BiGG, VMH, KEGG or MetaCyc, so a group may be only a fragment of its pathway.
Identifiers like bhan:CGC63_11925 are KEGG genes, often of other species, which seem to stand in for this genome's matching genes.

reaction | equation | compartment | EC | gene rule | PMID
rxn35560_c: Lactose galactohydrolase | beta-Lactose + H2O <=> beta D-Galactose + ALPHA-D-GLUCOSE | cytosol | 3.2.1.108 | bhan:CGC63_11925 or grc:GI584_08315 or ere:EUBREC_2033 or bwh:A9C19_16260 or cbol:CGC65_04435 or lrs:PX52LOC_03356 or serf:L085_18820 | -
rxn15139_c: Melibiose Galactohydrolase | Melibiose + H2O <=> alpha-D-Galactose + ALPHA-D-GLUCOSE | cytosol | 3.2.1.22 | anr:Ana3638_01260 or byl:A4V09_07585 or cbol:CGC65_00640 | -
rxn38342_c: R06070 | Melitose + H2O <=> Sucrose + alpha-D-Galactose | cytosol | 3.2.1.-, 3.2.1.22 | anr:Ana3638_01260 or byl:A4V09_07585 or cbol:CGC65_00640 | -
rxn33488_c: Sucrose Alpha-Glucohydrolase | H2O + Sucrose <=> D-Fructose + ALPHA-D-GLUCOSE | cytosol | 3.2.1.10, 3.2.1.20, 3.2.1.26 | bpro:PMF13cell1_02494 or bhan:CGC63_02540 or rob:CK5_14400 or rus:RBI_I01130 or lpt:zj316_0149 or ert:EUR_31590 or cbol:CGC65_00635 | -
rxn33560_c: Stachyose Fructohydrolase | H2O + Stachyose <=> D-Fructose + Manninotriose | cytosol | 3.2.1.26 | bhan:CGC63_02540 or ert:EUR_31590 | -
rxn31954_c: Raffinose Fructohydrolase | H2O + Melitose <=> D-Fructose + Melibiose | cytosol | 3.2.1.26 | bhan:CGC63_02540 or ert:EUR_31590 | -
rxn34778_c: Manninotriose Galactohydrolase | Manninotriose + H2O <=> Galactose + Melibiose | cytosol | 3.2.1.22 | anr:Ana3638_01260 or byl:A4V09_07585 or cbol:CGC65_00640 | -
rxn34772_c: Galactosylglycerol Galactohydrolase | Galactosylglycerol + H2O <=> Glycerol + Galactose | cytosol | 3.2.1.22 | anr:Ana3638_01260 or byl:A4V09_07585 or cbol:CGC65_00640 | -
rxn34777_c: Melibiitol Galactohydrolase | Melibiitol + H2O <=> Galactose + Sorbitol | cytosol | 3.2.1.22 | anr:Ana3638_01260 or byl:A4V09_07585 or cbol:CGC65_00640 | -
rxn34769_c: Epimelibiose Galactohydrolase | Epimelibiose + H2O <=> D-Mannose + Galactose | cytosol | 3.2.1.22 | anr:Ana3638_01260 or byl:A4V09_07585 or cbol:CGC65_00640 | -
rxn34779_c: 3-O-Alpha-D-Galactosyl-1D-Myo-Inositol Galactohydrolase | Galactinol + H2O <=> Galactose + L-Inositol | cytosol | 3.2.1.22 | anr:Ana3638_01260 or byl:A4V09_07585 or cbol:CGC65_00640 | -
rxn34770_c: ATP:D-galactose 1-phosphotransferase | ATP + Galactose <=> ADP + H+ + D-Galactose 1-phosphate | cytosol | 2.7.1.6 | csci:HDCHBGLK_01716 | -
rxn00701_c: UDPglucose:alpha-D-galactose-1-phosphate uridylyltransferase | D-Galactose 1-phosphate + UDP-glucose <=> UDP-galactose + Glucose-1-phosphate | cytosol | 2.7.7.12 | bhan:CGC63_08345 | -
rxn38829_c: 4-epimerase | UDP-glucose <=> UDP-galactose | cytosol | 5.1.3.2 | mtu:Rv0806c or rum:CK1_38220 | -
rxn00358_c: UDP-D-galactopyranose furanomutase | UDP-galactose <=> UDP-D-galacto-1,4-furanose | cytosol | 5.4.99.9 | bhan:CGC63_04595 | -
rxn38341_c: R03634 | Stachyose + H2O <=> Melitose + alpha-D-Galactose | cytosol | 3.2.1.22 | anr:Ana3638_01260 or byl:A4V09_07585 or cbol:CGC65_00640 | -
rxn32803_c: CTP:D-Tagatose 6-phosphate 1-phosphotransferase | D-Tagatose 6-phosphate + CTP <=> CDP + D-Tagatose 1,6-biphosphate + H+ | cytosol | 2.7.1.11 | rob:CK5_35030 | -
rxn32571_c: ITP:D-Tagatose 6-phosphate 1-phosphotransferase | ITP + D-Tagatose 6-phosphate <=> IDP + H+ + D-Tagatose 1,6-biphosphate | cytosol | 2.7.1.11 | rob:CK5_35030 | -
rxn32492_c: UTP:D-Tagatose 6-phosphate 1-phosphotransferase | UTP + D-Tagatose 6-phosphate <=> UDP + H+ + D-Tagatose 1,6-biphosphate | cytosol | 2.7.1.11 | rob:CK5_35030 | -
rxn33087_c: ATP:D-tagatose-6-phosphate 1-phosphotransferase | ATP + D-Tagatose 6-phosphate <=> ADP + H+ + D-Tagatose 1,6-biphosphate | cytosol | 2.7.1.11, 2.7.1.144, 2.7.1.56 | rob:CK5_35030 or rim:ROI_40970 | -

Genes: bhan:CGC63_11925, grc:GI584_08315, ere:EUBREC_2033, bwh:A9C19_16260, cbol:CGC65_04435, lrs:PX52LOC_03356, serf:L085_18820, anr:Ana3638_01260, byl:A4V09_07585, cbol:CGC65_00640, rob:CK5_35030, rim:ROI_40970, bpro:PMF13cell1_02494, bhan:CGC63_02540, rob:CK5_14400, rus:RBI_I01130, lpt:zj316_0149, ert:EUR_31590, cbol:CGC65_00635, mtu:Rv0806c, rum:CK1_38220, bhan:CGC63_08345, csci:HDCHBGLK_01716, bhan:CGC63_04595